Pathway: Viral life cycle - HIV-1 - Salmo salar (Atlantic salmon)
KEGG pathway sasa03250
Organism: Salmo salar (Atlantic salmon) (Eukaryotes > Animals > Fishes > other Teleostei)
The steps and any description are KEGG's general ones. This genome's genes are matched to them by orthology.
Class: Genetic Information Processing > Information processing in viruses

## Interactions and regulation (reference wiring, genes placed by orthology)
- Key: -> activation, -| inhibition, => induced expression, =| repressed expression, --- binding, -+- dissociation, ..> indirect effect, -/- lost interaction, ... state change.
- ppiab/ppia --- tnpo3/106609131 [TRPO3]
- tnpo3/106609131 [TRPO3] --- cpsf7 group (cpsf7, cpsf6, 106562322 [CPSF6_7], 106593552 [CPSF6_7])
- cpsf7 group --- tnpo3/106609131 [TRPO3]
- tnpo3/106609131 [TRPO3] --- ppiab/ppia
- ran/ran1/RAN --- xpo1a group (xpo1a, 106585804 [XPO1], 106591555 [XPO1], 106594802 [XPO1])
- cdk9 phosphorylates nelfa/nelfcd/NELFD and supt4h1 group (supt4h1, 106567465 [SUPT4H1], 106580766 [SUPT5H], 106612680 [SUPT5H])

## Genes
- furinb (106561302): furin-like [K01349; EC 3.4.21.75]
- 106562248: furin-1-like [K01349; EC 3.4.21.75]
- 106573344: furin-like [K01349; EC 3.4.21.75]
- 106587394: furin-1-like [K01349; EC 3.4.21.75]
- cdk9 (100194736): cyclin dependent kinase 9 [K02211; EC 2.7.11.22, 2.7.11.23]
- ppiab (100196660): 2-peptidylprolyl isomerase A [K03767; EC 5.2.1.8]
- ppia (100286666): peptidylprolyl isomerase A (cyclophilin A) [K03767; EC 5.2.1.8]
- 106579893: C-C chemokine receptor type 5-like [K04180]
- 106605479: C-C chemokine receptor type 5-like [K04180]
- cxcr4 (100306754): C-X-C chemokine receptor type 4 [K04189]
- 106569491: C-X-C chemokine receptor type 4-like [K04189]
- 106581841: C-X-C chemokine receptor type 4-like [K04189]
- 106600212: C-X-C chemokine receptor type 4-like [K04189]
- 106564464: CREB-binding protein-like [K04498; EC 2.3.1.48]
- 106589530: CREB-binding protein-like [K04498; EC 2.3.1.48]
- 106590442: CREB-binding protein-like [K04498; EC 2.3.1.48]
- 106601244: histone acetyltransferase p300-like [K04498; EC 2.3.1.48]
- 106601889: CREB-binding protein-like [K04498; EC 2.3.1.48]
- 106606488: CREB-binding protein-like [K04498; EC 2.3.1.48]
- ep300b (106607167): histone acetyltransferase p300-like [K04498; EC 2.3.1.48]
- 106608924: histone acetyltransferase p300-like [K04498; EC 2.3.1.48]
- 106570503: histone acetyltransferase KAT2B-like [K06062; EC 2.3.1.48]
- 106588888: histone acetyltransferase KAT2B-like [K06062; EC 2.3.1.48]
- 106600977: histone acetyltransferase KAT2A [K06062; EC 2.3.1.48]
- kat2a (106607290): lysine acetyltransferase 2A [K06062; EC 2.3.1.48]
- 100136501: hemicentin-1 [K06454]
- CD4 (100136502): CD4-like protein [K06454]
- ran (100136389): GTP-binding nuclear protein Ran-like [K07936]
- ran1 (100136528): Ran protein [K07936]
- ran (100196560): ras-related nuclear protein [K07936]
- RAN (106609900): GTP-binding nuclear protein Ran-like [K07936]
- 106564156: peptidyl-prolyl cis-trans isomerase NIMA-interacting 1-like [K09578; EC 5.2.1.8]
- 106594613: peptidyl-prolyl cis-trans isomerase NIMA-interacting 1-like [K09578; EC 5.2.1.8]
- 106613609: microtubule-associated protein 1B-like [K10429]
- snf5 (100380734): SWI/SNF-related matrix-associated actin-dependent regulator of chromatin subfamily B member 1-A [K11648]
- smarcb1b (106562830): SWI/SNF-related matrix-associated actin-dependent regulator of chromatin subfamily B member 1 [K11648]
- 106585458: SWI/SNF-related matrix-associated actin-dependent regulator of chromatin subfamily B member 1 [K11648]
- 106582182: E3 SUMO-protein ligase RanBP2-like [K12172; EC 2.3.2.-]
- 106582213: E3 SUMO-protein ligase RanBP2-like [K12172; EC 2.3.2.-]
- ranbp2 (106586530): E3 SUMO-protein ligase RanBP2-like [K12172; EC 2.3.2.-]
- tsg101a (106560720): tumor susceptibility 101 [K12183]
- chmp4ba (106565064): charged multivesicular body protein 4b [K12194]
- 106566692: charged multivesicular body protein 4b-like [K12194]
- 106571964: charged multivesicular body protein 4c-like [K12194]
- 106582625: charged multivesicular body protein 4b-like [K12194]
- 106589902: charged multivesicular body protein 6-like [K12195]
- 106606311: charged multivesicular body protein 6-like [K12195]
- chmp6b (106612017): charged multivesicular body protein 6 [K12195]
- 106560901: vacuolar protein-sorting-associated protein 4 [K12196]
- VPS4B (106569187): vacuolar protein-sorting-associated protein 4 [K12196]
- 106584355: vacuolar protein-sorting-associated protein 4 [K12196]
- VPS4B (106599662): vacuolar protein-sorting-associated protein 4 [K12196]
- VPS4B (106613859): vacuolar protein-sorting-associated protein 4 [K12196]
- 106570629: programmed cell death 6-interacting protein-like [K12200]
- pdcd6ip (106588745): programmed cell death 6 interacting protein [K12200]
- xpo1a (100380723): exportin-1 [K14290]
- 106585804: exportin-1 [K14290]
- 106591555: exportin-1-like [K14290]
- 106594802: exportin-1-like [K14290]
- nup153 (106570482): nucleoporin 153 [K14296]
- 106588909: nuclear pore complex protein Nup153-like [K14296]
- cpsf7 (100380414): Cleavage and polyadenylation specificity factor subunit 7 [K14398]
- 106562322: cleavage and polyadenylation specificity factor subunit 7-like [K14398]
- 106593552: cleavage and polyadenylation specificity factor subunit 6-like [K14398]
- cpsf6 (106609799): cleavage and polyadenylation specific factor 6 [K14398]
- mx2 (100136920): myxovirus resistance 2 [K14754]
- mx1 (100136923): myxovirus resistance 1 [K14754]
- mx (100194889): Interferon-induced GTP-binding protein Mx [K14754]
- 106586891: interferon-induced GTP-binding protein Mx2-like [K14754]
- supt4h1 (100196849): SPT4 homolog, DSIF elongation factor subunit [K15171]
- 106567465: transcription elongation factor SPT4-like [K15171]
- 106580766: transcription elongation factor SPT5 [K15172]
- 106612680: transcription elongation factor SPT5-like [K15172]
- nelfa (100380775): negative elongation factor A [K15179]
- nelfa (106608864): negative elongation factor A [K15179]
- nelfcd (100195442): negative elongation factor C/D [K15181]
- NELFD (106565425): negative elongation factor C/D [K15181]
- 106575888: cyclin-T2-like [K15188]
- tnpo3 (106576026): transportin-3 [K15436]
- 106609131: transportin-3 [K15436]
- 106561378: protein bicaudal D homolog 1-like [K18739]
- 106565154: protein bicaudal D homolog 2-like [K18739]
- 106566609: protein bicaudal D homolog 2-like [K18739]
- 106567249: protein bicaudal D homolog 2-like [K18739]
- 106571893: protein bicaudal D homolog 2-like [K18739]
- 106572386: protein bicaudal D homolog 2-like [K18739]
- bicd1a (106573182): protein bicaudal D homolog 1-like [K18739]
- 106583446: protein bicaudal D homolog 2-like [K18739]
- 106609162: protein bicaudal D homolog 1-like [K18739]
- 106609170: protein bicaudal D homolog 1-like [K18739]
- samhd1 (106566563): deoxynucleoside triphosphate triphosphohydrolase SAMHD1 [K22544; EC 3.1.5.-]
- 106591291: deoxynucleoside triphosphate triphosphohydrolase SAMHD1 [K22544; EC 3.1.5.-]
- 106583622: serine incorporator 3 [K25661]
- fez1 (100195439): fasciculation and elongation protein zeta-1 [K25663]
- 106603671: fasciculation and elongation protein zeta-1 [K25663]
